Inorganic nutrients metabolism

Organism: Citrullus lanatus
Source: Plant Reactome R-CLA-5368291; GO: metabolic process (GO:0008152)

Inferred computationally, by protein orthology, from the curated rice pathway; names of forms and residue numbers follow that pathway's proteins.

Part of: Metabolism and regulation
Child pathways:
- Ammonia assimilation cycle
- Cyanate degradation
- Nitrate assimilation
- Sulfate activation for sulfonation
- Response to iron deficiency

Members (sub-pathways included) (36): Cla002788, Cla002791, Cla002881, Cla004245, Cla004279, Cla005106, Cla005108, Cla005110, Cla005111, Cla005159, Cla005485, Cla006498, Cla007535, Cla010086, Cla012243, Cla015190, Cla017092, Cla017211, Cla017324, Cla017687, Cla017784, Cla017785, Cla018320, Cla018328, Cla018818, Cla019733, Cla019776, Cla019969, Cla020822, Cla021498, Cla021584, Cla021675, Cla022161, Cla022916, Cla023145, Cla023269